Pentose and glucuronate interconversions in Paenibacillus sp JDR 2
Subsystem of AGORA2 Paenibacillus sp JDR 2, a genome-scale metabolic model of Paenibacillus sp JDR 2, version 2.01. It holds 11 reactions and 12 genes.
Reactions are grouped by the subsystem they have in other AGORA2 strains.

- L-arabinitol + NADP+ <=> L-arabinose + H+ + NADPH in the cytoplasm. L-arabinitol:NADP oxidoreductase (EC 1.1.1.21), encoded by PJDR2_RS01765.
- L-arabinose <=> L-Ribulose in the cytoplasm. L-arabinose isomerase (EC 5.3.1.4), encoded by PJDR2_RS12705.
- D-glucuronate <=> D-Fructuronate in the cytoplasm. glucuronate isomerase (D-glucuronate) (EC 5.3.1.12), encoded by PJDR2_RS14795.
- D-Mannonate + NAD+ <=> D-Fructuronate + H+ + NADH in the cytoplasm. Mannonate oxidoreductase (EC 1.1.1.57), encoded by PJDR2_RS01830.
- D-Galacturonate <=> D-Tagaturonate in the cytoplasm. glucuronate isomerase (D-galacturonate) (EC 5.3.1.12), encoded by PJDR2_RS14795.
- D-Altronate + NAD+ <=> H+ + NADH + D-Tagaturonate in the cytoplasm. tagaturonate reductase (EC 1.1.1.58), encoded by PJDR2_RS14800.
- D-Mannonate => 2-Dehydro-3-deoxy-D-gluconate + H2O in the cytoplasm. D-mannonate hydrolyase (EC 4.2.1.8), encoded by PJDR2_RS01825 or PJDR2_RS21240.
- 2-Dehydro-3-deoxy-D-gluconate + ATP => 2-Dehydro-3-deoxy-D-gluconate 6-phosphate + ADP + H+ in the cytoplasm. 2-dehydro-3-deoxygluconokinase (EC 2.7.1.178, 2.7.1.45), encoded by PJDR2_RS22500.
- L-Ribulose 5-phosphate <=> D-xylulose 5-phosphate(2-) in the cytoplasm. L-ribulose-phosphate 4-epimerase (EC 5.1.3.4), encoded by PJDR2_RS21190.
- ATP + L-xylulose <=> ADP + H+ + L-Xylulose 1-phosphate in the cytoplasm. Rhamnulokinase (EC 2.7.1.5), encoded by PJDR2_RS17835 or PJDR2_RS07035.
- aldehydo-D-xylose <=> D-xylulose in the cytoplasm. xylose isomerase (EC 5.3.1.5), encoded by PJDR2_RS25935.